A KEGG organism pathway
Organism: Halomonas elongata (Prokaryotes > Bacteria > other Gammaproteobacteria > Halomonas)
Derived from the reference map by orthology, which does not show that the pathway is active here.

## Reactions
* 1D-myo-Inositol 3-phosphate => myo-Inositol. 1D-myo-Inositol 3-phosphate + H2O <=> myo-Inositol + Orthophosphate (R01187, EC 3.1.3.25). Catalysed by myo-inositol-1(or 4)-monophosphatase: HELO_2541, HELO_1397.
* Inositol 1-phosphate => myo-Inositol. Inositol 1-phosphate + H2O <=> myo-Inositol + Orthophosphate (R01185, EC 3.1.3.25). Catalysed by myo-inositol-1(or 4)-monophosphatase: HELO_2541, HELO_1397.
* myo-Inositol <=> 2,4,6/3,5-Pentahydroxycyclohexanone. myo-Inositol + NAD+ <=> 2,4,6/3,5-Pentahydroxycyclohexanone + NADH + H+ (R01183, EC 1.1.1.18). Catalysed by myo-inositol 2-dehydrogenase / D-chiro-inositol 1-dehydrogenase: idhA (HELO_4239).
* 2,4,6/3,5-Pentahydroxycyclohexanone <=> 3D-3,5/4-Trihydroxycyclohexane-1,2-dione. 2,4,6/3,5-Pentahydroxycyclohexanone <=> 3D-3,5/4-Trihydroxycyclohexane-1,2-dione + H2O (R02782, EC 4.2.1.44). Catalysed by inosose dehydratase: iolE (HELO_4231).
* 3D-3,5/4-Trihydroxycyclohexane-1,2-dione => 5-Deoxy-D-glucuronate. 3D-3,5/4-Trihydroxycyclohexane-1,2-dione + H2O <=> 5-Deoxy-D-glucuronate (R08603, EC 3.7.1.22). Catalysed by 3D-(3,5/4)-trihydroxycyclohexane-1,2-dione acylhydrolase (decyclizing): iolD (HELO_4232).
* 5-Deoxy-D-glucuronate <=> 2-Deoxy-5-keto-D-gluconic acid (R08503, EC 5.3.1.30). Catalysed by 5-deoxy-glucuronate isomerase: iolB (HELO_4240).
* 2-Deoxy-5-keto-D-gluconic acid => 2-Deoxy-5-keto-D-gluconic acid 6-phosphate. 2-Deoxy-5-keto-D-gluconic acid + ATP <=> 2-Deoxy-5-keto-D-gluconic acid 6-phosphate + ADP (R05661, EC 2.7.1.92). Catalysed by 5-dehydro-2-deoxygluconokinase: iolC (HELO_4233).
* 3-Oxopropanoate => Acetyl-CoA. 3-Oxopropanoate + CoA + NAD+ <=> Acetyl-CoA + CO2 + NADH + H+ (R00705, EC 1.2.1.18, 1.2.1.27). Catalysed by malonate-semialdehyde dehydrogenase (acetylating) / methylmalonate-semialdehyde dehydrogenase: mmsA3 (HELO_4230), mmsA2 (HELO_1292), mmsA1 (HELO_1515).
* 3-Oxopropanoate => Acetyl-CoA. 3-Oxopropanoate + CoA + NADP+ <=> Acetyl-CoA + CO2 + NADPH + H+ (R00706, EC 1.2.1.18). Catalysed by malonate-semialdehyde dehydrogenase (acetylating) / methylmalonate-semialdehyde dehydrogenase: mmsA3, mmsA2, mmsA1.
* Glycerone phosphate => D-Glyceraldehyde 3-phosphate. D-Glyceraldehyde 3-phosphate <=> Glycerone phosphate (R01015, EC 5.3.1.1). Catalysed by triosephosphate isomerase (TIM): tpiA (HELO_4141).
* myo-Inositol 4-phosphate => myo-Inositol. myo-Inositol 4-phosphate + H2O <=> myo-Inositol + Orthophosphate (R01186, EC 3.1.3.25). Catalysed by myo-inositol-1(or 4)-monophosphatase: HELO_2541, HELO_1397.
* 1D-chiro-Inositol <=> 1-Keto-D-chiro-inositol. 1D-chiro-Inositol + NAD+ <=> 1-Keto-D-chiro-inositol + NADH + H+ (R09951, EC 1.1.1.369). Catalysed by myo-inositol 2-dehydrogenase / D-chiro-inositol 1-dehydrogenase: idhA.

The pathway described above: Inositol phosphate metabolism - Halomonas elongata
KEGG pathway hel00562
Class: Metabolism > Carbohydrate metabolism
